Organism: Paraburkholderia susongensis. Proteins placed by automatic annotation (unreviewed entries).

Member: apolipoprotein N-acyltransferase (EC 2.3.1.269). Genes: lnt (SAMN06265784_109116, A0A1X7LTB2)
  N-terminal S-1,2-diacyl-sn-glyceryl-L-cysteinyl-[lipoprotein] + a glycerophospholipid = N-acyl-S-1,2-diacyl-sn-glyceryl-L-cysteinyl-[lipoprotein] + a 2-acyl-sn-glycero-3-phospholipid + H(+) [RHEA:48228]

Pathway: lipoprotein biosynthesis (N-acyl transfer) (protein modification) in Paraburkholderia susongensis.
